D-alanine biosynthesis in Gelidibacter gilvus

Class: Amino-acid biosynthesis. Proteins placed by automatic annotation (unreviewed entries).

Sub-pathway: D-alanine from L-alanine
Step 1 of 1: alanine racemase (EC 5.1.1.1). Genes: alr (ESZ48_01140, A0A4Q0XPL3)
  L-alanine = D-alanine [RHEA:20249]
